Pantothenate and CoA biosynthesis - Anoxybacillus ayderensis
KEGG pathway aayd00770
Organism: Anoxybacillus ayderensis (Prokaryotes > Bacteria > Bacilli > Anoxybacillus)
Derived from the reference map by orthology, which does not show that the pathway is active here.
Only part of this genome's gene assignments is listed here.
Class: Metabolism > Metabolism of cofactors and vitamins

Pantothenate biosynthesis, valine/L-aspartate => pantothenate (module M00119, complete in this genome)
1) L-Valine <=> 3-Methyl-2-oxobutanoic acid. L-Valine + 2-Oxoglutarate <=> 3-Methyl-2-oxobutanoic acid + L-Glutamate (R01214, EC 2.6.1.42). Catalysed by branched-chain amino acid aminotransferase: B379_10800.
2) 3-Methyl-2-oxobutanoic acid => 2-Dehydropantoate. 5,10-Methylenetetrahydrofolate + 3-Methyl-2-oxobutanoic acid + H2O <=> Tetrahydrofolate + 2-Dehydropantoate (R01226, EC 2.1.2.11). Catalysed by 3-methyl-2-oxobutanoate hydroxymethyltransferase: panB (B379_13530).
3) 2-Dehydropantoate <=> (R)-Pantoate. (R)-Pantoate + NADP+ <=> 2-Dehydropantoate + NADPH + H+ (R02472, EC 1.1.1.169). Catalysed by 2-dehydropantoate 2-reductase: B379_01655.
4) New starting compound: L-Aspartate => beta-Alanine. L-Aspartate <=> beta-Alanine + CO2 (R00489, EC 4.1.1.11). Catalysed by aspartate 1-decarboxylase: panD (B379_13540).
5) (R)-Pantoate + beta-Alanine => Pantothenate. ATP + (R)-Pantoate + beta-Alanine <=> AMP + Diphosphate + Pantothenate (R02473, EC 6.3.2.1). Catalysed by pantoate--beta-alanine ligase: B379_13535.

Coenzyme A biosynthesis, pantothenate => CoA (module M00120, complete in this genome)
1) Pantothenate => D-4'-Phosphopantothenate. ATP + Pantothenate <=> ADP + D-4'-Phosphopantothenate (R03018, EC 2.7.1.33). Catalysed by type III pantothenate kinase: B379_06515.
2) D-4'-Phosphopantothenate => (R)-4'-Phosphopantothenoyl-L-cysteine. CTP + D-4'-Phosphopantothenate + L-Cysteine <=> CMP + Diphosphate + (R)-4'-Phosphopantothenoyl-L-cysteine (R04231, EC 6.3.2.5). Catalysed by phosphopantothenoylcysteine decarboxylase / phosphopantothenate---cysteine ligase: coaBC (B379_01415).
3) (R)-4'-Phosphopantothenoyl-L-cysteine => Pantetheine 4'-phosphate. (R)-4'-Phosphopantothenoyl-L-cysteine <=> Pantetheine 4'-phosphate + CO2 (R03269, EC 4.1.1.36). Catalysed by phosphopantothenoylcysteine decarboxylase / phosphopantothenate---cysteine ligase: coaBC.
4) Pantetheine 4'-phosphate <=> Dephospho-CoA. ATP + Pantetheine 4'-phosphate <=> Diphosphate + Dephospho-CoA (R03035, EC 2.7.7.3). Catalysed by pantetheine-phosphate adenylyltransferase: B379_01700.
5) Dephospho-CoA => CoA. ATP + Dephospho-CoA <=> ADP + CoA (R00130, EC 2.7.1.24). Catalysed by dephospho-CoA kinase: B379_10415.

Further reactions
  3-Aminopropanal => beta-Alanine. 3-Aminopropanal + NAD+ + H2O <=> beta-Alanine + NADH + H+ (R00904, EC 1.2.1.3). Catalysed by aldehyde dehydrogenase (NAD+): B379_05235.
  CoA + Apo-[acyl-carrier protein] => Acyl-carrier protein + Adenosine 3',5'-bisphosphate. CoA + Apo-[acyl-carrier protein] <=> Adenosine 3',5'-bisphosphate + Acyl-carrier protein (R01625, EC 2.7.8.7, 2.7.8.-). Catalysed by holo-[acyl-carrier protein] synthase: B379_05695; 4'-phosphopantetheinyl transferase: B379_12570.
  Pyruvate => (S)-2-Acetolactate. (S)-2-Acetolactate + CO2 <=> 2 Pyruvate (R00226, EC 2.2.1.6). Catalysed by acetolactate synthase I/II/III large subunit: ilvB (B379_10805), B379_14085; acetolactate synthase I/III small subunit: B379_10810.
  (S)-2-Acetolactate => (R)-2,3-Dihydroxy-3-methylbutanoate. (R)-2,3-Dihydroxy-3-methylbutanoate + NADP+ <=> (S)-2-Acetolactate + NADPH + H+ (R04439, EC 1.1.1.86). Catalysed by ketol-acid reductoisomerase: B379_10815.
  (R)-2,3-Dihydroxy-3-methylbutanoate => 3-Methyl-2-oxobutanoic acid. (R)-2,3-Dihydroxy-3-methylbutanoate <=> 3-Methyl-2-oxobutanoic acid + H2O (R04441, EC 4.2.1.9). Catalysed by dihydroxy-acid dehydratase: ilvD (B379_14050).
  Pantetheine => Pantetheine 4'-phosphate. ATP + Pantetheine <=> ADP + Pantetheine 4'-phosphate (R02971, EC 2.7.1.33). Catalysed by type III pantothenate kinase: B379_06515.
  N-((R)-Pantothenoyl)-L-cysteine => (R)-4'-Phosphopantothenoyl-L-cysteine. ATP + N-((R)-Pantothenoyl)-L-cysteine <=> ADP + (R)-4'-Phosphopantothenoyl-L-cysteine (R04391, EC 2.7.1.33). Catalysed by type III pantothenate kinase: B379_06515.

Modules complete in this genome
  Valine/isoleucine biosynthesis, pyruvate => valine / 2-oxobutanoate => isoleucine (M00019)
  Pantothenate biosynthesis, valine/L-aspartate => pantothenate (M00119)
  Coenzyme A biosynthesis, pantothenate => CoA (M00120)
